MapMan bin: Protein modification > methylation > lysine N-methyltransferase activities
Species: Chenopodium quinoa
Database: MapMan bin assignment (MapMan store resource 546)
Identifier: 18.10.1
Parent bin: Protein modification > methylation
Child terms with annotated genes: Protein modification > methylation > lysine N-methyltransferase activities > SETD-type lysine N-methyltransferase (14); Protein modification > methylation > lysine N-methyltransferase activities > PrmA-type lysine N-methyltransferase (2)

Protein modification > methylation > lysine N-methyltransferase activities > SETD-type lysine N-methyltransferase (14):
- aur62000601-ra
- aur62004285-ra
- aur62004761-ra
- aur62005833-ra
- aur62006952-ra
- aur62014156-ra
- aur62021296-ra
- aur62025541-ra
- aur62033213-ra
- aur62033372-ra
- aur62037491-ra
- aur62038467-ra
- aur62040315-ra
- aur62042662-ra

Protein modification > methylation > lysine N-methyltransferase activities > PrmA-type lysine N-methyltransferase (2):
aur62019461-ra, aur62036169-ra
